Organism: Rhabdobacter roseus. Proteins placed by automatic annotation (unreviewed entries).

Other members. Genes: HNQ92_003478 (A0A840TNN3)

Pathway: L-phenylalanine degradation (amino-acid degradation) in Rhabdobacter roseus.
